RNA processing > messenger ribonucleoparticle (mRNP) export > mRNP remodeling > LOS4 helicase-regulatory factor (GLE1)
Ceratophyllum demersum, MapMan bin assignment (PLAZA 5.0)

Identifier: 16.10.3.2
Parent bin: RNA processing > messenger ribonucleoparticle (mRNP) export > mRNP remodeling

Genes assigned to this bin (2):
- CDE06G0651
- CDE06G1553
